O-Antigen repeat unit biosynthesis - Streptomyces kanamyceticus
KEGG pathway ska00542
Organism: Streptomyces kanamyceticus (Prokaryotes > Bacteria > Actinomycetota > Streptomyces)
Derived from the reference map by orthology, which does not show that the pathway is active here.
Class: Metabolism > Glycan biosynthesis and metabolism

Genes
- CP970_13685: undecaprenyl/decaprenyl-phosphate alpha-N-acetylglucosaminyl 1-phosphate transferase [K02851; EC 2.7.8.33, 2.7.8.35]
